Drug metabolism - cytochrome P450 - Aedes albopictus (Asian tiger mosquito)
KEGG pathway aalb00982
Organism: Aedes albopictus (Asian tiger mosquito) (Eukaryotes > Animals > Insects > Diptera)
The steps and any description are KEGG's general ones. This genome's genes are matched to them by orthology.
Class: Metabolism > Xenobiotics biodegradation and metabolism

Reactions:
* Morphine (BAN) => Morphine-3-glucuronide. Morphine + UDP-glucuronate <=> Morphine-3-glucuronide + UDP (R08262, EC 2.4.1.17). Catalysed by glucuronosyltransferase: 109397292, 109398287, 109398841, 109410283, 109410284, 109410290, 109417021, 109422421, 109423216, 109424170, 109426253, 109426255, 109426259, 109426260, 109426261, 109428084, 109429036, 109429037, 109429175, 109429550, 109429787, 109429923, 109430774, 109430808, 109622501, 115254532, 115254533, 115255070, 115255075, 115255433, 115266639, 115266666, 115267827, 115269590.
* Morphine (BAN) => Morphine-6-glucuronide. Morphine + UDP-glucuronate <=> Morphine-6-glucuronide + UDP (R08263, EC 2.4.1.17). Catalysed by glucuronosyltransferase: 109397292, 109398287, 109398841, 109410283, 109410284, 109410290, 109417021, 109422421, 109423216, 109424170, 109426253, 109426255, 109426259, 109426260, 109426261, 109428084, 109429036, 109429037, 109429175, 109429550, 109429787, 109429923, 109430774, 109430808, 109622501, 115254532, 115254533, 115255070, 115255075, 115255433, 115266639, 115266666, 115267827, 115269590.
* Codeine (USP) => Codeine-6-glucuronide. UDP-glucuronate + Codeine <=> UDP + Codeine-6-glucuronide (R08261, EC 2.4.1.17). Catalysed by glucuronosyltransferase: 109397292, 109398287, 109398841, 109410283, 109410284, 109410290, 109417021, 109422421, 109423216, 109424170, 109426253, 109426255, 109426259, 109426260, 109426261, 109428084, 109429036, 109429037, 109429175, 109429550, 109429787, 109429923, 109430774, 109430808, 109622501, 115254532, 115254533, 115255070, 115255075, 115255433, 115266639, 115266666, 115267827, 115269590.
* Aldophosphamide => 4-Glutathionyl cyclophosphamide. Aldophosphamide + Glutathione <=> 4-Glutathionyl cyclophosphamide + H2O (R08280, EC 2.5.1.18). Catalysed by glutathione S-transferase: 109398226, 109398253, 109404182, 109406531, 109410292, 109412993, 109413318, 109413319, 109413322, 109414639, 109414646, 109414674, 109414675, 109415316, 109417558, 109417559, 109417692, 109417693, 109417694, 109417695, 109417697, 109417698, 109417699, 109419784, 109422153, 109424779, 109424791, 109424792, 109424803, 109424805, 109426263, 109427516, 109427517, 109428444, 109428446, 109429681, gfzf (109431675), 115253692, 115255008, 115255011, 115255340, 115255341, 115255342, 115255347, 115255349, 115255352, 115255365, 115255368, 115255369, 115255370, 115255501, 115255504, 115256453, 115256454, 115256455, 115259235, 115262057, 115266234; prostaglandin-H2 D-isomerase / glutathione transferase: GstS1 (109401280).
* Aldophosphamide => Alcophosphamide. Aldophosphamide + NADH + H+ <=> Alcophosphamide + NAD+ (R08281, EC 1.1.1.1). Catalysed by S-(hydroxymethyl)glutathione dehydrogenase / alcohol dehydrogenase: Fdh (109405647), 109405691, 109405911.
* Aldophosphamide => Carboxyphosphamide. Aldophosphamide + NAD+ + H2O <=> Carboxyphosphamide + NADH + H+ (R08282, EC 1.2.1.5). Catalysed by aldehyde dehydrogenase (NAD(P)+): 109423814.
* Aldophosphamide => Carboxyphosphamide. Aldophosphamide + NADP+ + H2O <=> Carboxyphosphamide + NADPH + H+ (R08283, EC 1.2.1.5). Catalysed by aldehyde dehydrogenase (NAD(P)+): 109423814.
* 2-Phenyl-1,3-propanediol monocarbamate => 3-Carbamoyl-2-phenylpropionaldehyde. 2-Phenyl-1,3-propanediol monocarbamate + NAD+ <=> 3-Carbamoyl-2-phenylpropionaldehyde + NADH + H+ (R08306, EC 1.1.1.1). Catalysed by S-(hydroxymethyl)glutathione dehydrogenase / alcohol dehydrogenase: Fdh, 109405691, 109405911.
* 3-Carbamoyl-2-phenylpropionaldehyde => 3-Carbamoyl-2-phenylpropionic acid. 3-Carbamoyl-2-phenylpropionaldehyde + NAD+ + H2O <=> 3-Carbamoyl-2-phenylpropionic acid + NADH + H+ (R08307, EC 1.2.1.5). Catalysed by aldehyde dehydrogenase (NAD(P)+): 109423814.
* 4-Hydroxy-5-phenyltetrahydro-1,3-oxazin-2-one => 5-Phenyl-1,3-oxazinane-2,4-dione. 4-Hydroxy-5-phenyltetrahydro-1,3-oxazin-2-one + NAD+ <=> 5-Phenyl-1,3-oxazinane-2,4-dione + NADH + H+ (R08310, EC 1.1.1.1). Catalysed by S-(hydroxymethyl)glutathione dehydrogenase / alcohol dehydrogenase: Fdh, 109405691, 109405911.
* Didemethylcitalopram => Citalopram aldehyde. Didemethylcitalopram + H2O + Oxygen <=> Citalopram aldehyde + Ammonia + Hydrogen peroxide (R08348, EC 1.4.3.4). Catalysed by monoamine oxidase: shps (109621484), 115267984.
* Demethylcitalopram => Citalopram aldehyde. Demethylcitalopram + Oxygen + H2O <=> Citalopram aldehyde + Methylamine + Hydrogen peroxide (R08347, EC 1.4.3.4). Catalysed by monoamine oxidase: shps, 115267984.
* Citalopram (USP/INN) => Citalopram aldehyde. Citalopram + Oxygen + H2O <=> Citalopram aldehyde + Dimethylamine + Hydrogen peroxide (R08346, EC 1.4.3.4). Catalysed by monoamine oxidase: shps, 115267984.

Compounds on the reference map, across all species:
Acrolein; Morphine; Hydroxytamoxifen; Codeine; Chloroacetaldehyde; Carbamazepine; Ifosfamide; Lidocaine; Tamoxifen; Methadone; Valproic acid; Oxcarbazepine; 10-Hydroxycarbazepine; Dihydroxycarbazepine; Carbamazepine-10,11-epoxide; Felbamate; Citalopram; 4-Hydroxycyclophosphamide; 4-Ketocyclophosphamide; Aldophosphamide; Carboxyphosphamide; Phosphoramide mustard; Cyclophosphamide; Levomethadyl acetate; 2,6-Dimethylaniline; 4-Glutathionyl cyclophosphamide; Normorphine; alpha-Hydroxytamoxifen; Tamoxifen N-oxide; N-Desmethyltamoxifen; Endoxifen; N,N-Didesmethyltamoxifen; alpha-Hydroxy-N-desmethyltamoxifen; Dechloroethylcyclophosphamide; Alcophosphamide; Nornitrogen mustard; 4-Hydroxyifosfamide; 4-Ketoifosfamide; 2-Dechloroethylifosfamide; Aldoifosfamide; Carboxyifosfamide; Alcoifosfamide; Isophosphoramide mustard; 3-Hydroxylidocaine; Monoethylglycinexylidide; Glycinexylidide; 4-Hydroxy-2,6-dimethylaniline; 2-Amino-3-methylbenzoate; 3-Hydroxymonoethylglycinexylidide; Norcodeine; Codeine-6-glucuronide; Morphine-6-glucuronide; 2-Hydroxyfelbamate; p-Hydroxyfelbamate; 2-Phenyl-1,3-propanediol monocarbamate; 3-Carbamoyl-2-phenylpropionaldehyde; 3-Carbamoyl-2-phenylpropionic acid; Atropaldehyde; 4-Hydroxy-5-phenyltetrahydro-1,3-oxazin-2-one; 5-Phenyl-1,3-oxazinane-2,4-dione; 2-Hydroxycarbamazepine; 3-Hydroxycarbamazepine; 2,3-Dihydroxycarbamazepine; 2-Hydroxyiminostilbene; 2H-Dibenz[b,f]azepin-2-one; Carbamazepine-o-quinone; Citalopram N-oxide; Demethylcitalopram; Didemethylcitalopram; Citalopram propionic acid; Citalopram aldehyde; Morphine-3-glucuronide; 2-n-Propyl-4-pentenoic acid; 4-Hydroxyvalproic acid; 5-Hydroxyvalproic acid; 3-Hydroxyvalproic acid; 3-Oxovalproic acid; 2-n-Propyl-2-pentenoic acid; 2-n-Propyl-3-pentenoic acid; 2-n-Propyl-4-oxopentanoic acid; 2-Propyl-2,4-pentadienoic acid; 2-Propylsuccinic acid; 2-Propylglutaric acid; 2-Ethylidene-1,5-dimethyl-3,3-diphenylpyrrolidine; 2-Ethyl-5-methyl-3,3-diphenyl-1-pyrroline; L-alpha-Acetyl-N-normethadol; L-alpha-Acetyl-N,N-dinormethadol
